Organism: Taylorella asinigenitalis MCE3, genome GCF_000226625.1 (Betaproteobacteria); 6 of 8 orthologous groups of one pathway present.

- UbiE, Ubiquinone/menaquinone biosynthesis C-methylase UbiE/MenG (COG2226): TASI_RS01215 (WP_014110936.1, 252 aa), TASI_RS01385 (WP_014110964.1, 253 aa), TASI_RS06915 (WP_014112051.1, 582 aa)
- BioF, 7-keto-8-aminopelargonate synthetase (COG0156; EC 2.3.1.47): TASI_RS01375 (WP_014110962.1, 374 aa)
- BioA, Adenosylmethionine-8-amino-7-oxononanoate aminotransferase (COG0161; EC 2.6.1.62): TASI_RS01370 (WP_014110961.1, 438 aa)
- BioD, Dethiobiotin synthetase (COG0132; EC 6.3.3.3): TASI_RS01390 (WP_014110965.1, 215 aa)
- BioB, Biotin synthase (COG0502; EC 2.8.1.6): TASI_RS01470 (WP_044977904.1, 330 aa)
- BirA2, Biotin-protein ligase (COG0340; EC 6.3.4.15): TASI_RS00265 (WP_014110743.1, 291 aa)
Not found in this genome: CypX (COG2124), BioW (COG1424)

Pathway or system: Biotin biosynthesis.
